# Dioxin degradation - Amycolatopsis roodepoortensis
KEGG pathway aroo00621
Organism: Amycolatopsis roodepoortensis (Prokaryotes > Bacteria > Actinomycetota > Amycolatopsis)
Genes are placed on KEGG's reference pathway by orthology. The organism may not use every step.
Class: Metabolism > Xenobiotics biodegradation and metabolism

Dioxins and dioxin-like compounds, including PCDDs, PCDFs and PCBs, are persistent organic pollutants (POPs) that are resistant to environmental degradation. However, POPs can be degraded by certain microorganisms with acquisition of a novel set of enzymes, such as biphenyl degradation by Paraburkholderia xenovorans LB400 involving four novel enzymes encoded in operon-like structures. DDT, another POP, and carbazol are also known to be degraded in similar pathways.

[Reactions]
* 2-Hydroxy-2,4-pentadienoate => 4-Hydroxy-2-oxopentanoate. 2-Hydroxy-2,4-pentadienoate + H2O <=> 4-Hydroxy-2-oxopentanoate (R02601, EC 4.2.1.80). Catalysed by 2-keto-4-pentenoate hydratase: NQK81_00850, NQK81_28570.
* 4-Hydroxy-2-oxopentanoate => Pyruvate + Acetaldehyde. Acetaldehyde + Pyruvate <=> 4-Hydroxy-2-oxopentanoate (R00750, EC 4.1.3.39). Catalysed by 4-hydroxy 2-oxovalerate aldolase: dmpG (NQK81_00860), dmpG (NQK81_04125).
* Acetaldehyde => Acetyl-CoA. Acetaldehyde + CoA + NAD+ <=> Acetyl-CoA + NADH + H+ (R00228, EC 1.2.1.10). Catalysed by acetaldehyde dehydrogenase: NQK81_00855, NQK81_04130.
* 2-Hydroxymuconate <=> gamma-Oxalocrotonate (R03966, EC 5.3.2.6). Catalysed by 4-oxalocrotonate tautomerase: NQK81_23250, NQK81_41835.
* gamma-Oxalocrotonate => 2-Hydroxy-2,4-pentadienoate. gamma-Oxalocrotonate <=> 2-Hydroxy-2,4-pentadienoate + CO2 (R02602, EC 4.1.1.77). Catalysed by 2-oxo-3-hexenedioate decarboxylase: NQK81_00865, NQK81_28575.

[Compounds on the reference map, across all species]
Pyruvate; Acetyl-CoA; Acetaldehyde; Catechol; Anthranilate; Benzoate; 2-Hydroxy-2,4-pentadienoate; Salicylate; 2-Hydroxy-6-oxo-6-phenylhexa-2,4-dienoate; 4-Chlorobenzoate; 2-Hydroxymuconate; Biphenyl-2,3-diol; 4-Chlorophenylacetate; gamma-Oxalocrotonate; 2,2',3-Trihydroxybiphenyl; 4-Hydroxy-2-oxopentanoate; 1,1-Dichloro-2,2-bis(4-chlorophenyl)ethylene; DDT; 4-Chlorobiphenyl; cis-2,3-Dihydro-2,3-dihydroxy-4'-chlorobiphenyl; 2,3-Dihydroxy-4'-chlorobiphenyl; 2-Hydroxy-6-oxo-6-(4'-chlorophenyl)-hexa-2,4-dienoate; Biphenyl; cis-2,3-Dihydro-2,3-dihydroxybiphenyl; 1,1-Dichloro-2-(dihydroxy-4'-chlorophenyl)-2-(4'-chlorophenyl)ethylene; 6-Oxo-2-hydroxy-7-(4'-chlorophenyl)-3,8,8-trichloroocta-2E,4E,7E-trienoate; 2-(4'-Chlorophenyl)-3,3-dichloropropenoate; 2,3,7,8-Tetrachlorodibenzodioxin; Dibenzofuran; 2-Hydroxy-6-oxo-6-(2-hydroxyphenyl)-hexa-2,4-dienoate; Dibenzo-p-dioxin; 2,2',3-Trihydroxydiphenylether; 2-Hydroxy-6-oxo-6-(2-hydroxyphenoxy)-hexa-2,4-dienoate; Carbazole; 2'-Aminobiphenyl-2,3-diol; 2-Hydroxy-6-oxo-(2'-aminophenyl)-hexa-2,4-dienoate; 3,4,3',4'-Tetrachlorobiphenyl; 2-Hydroxy-3-chloropenta-2,4-dienoate; 3,3',4,4',5-Pentachlorobiphenyl; 1,2,3,7,8-Pentachlorodibenzodioxin; 1,2,3,4,7,8-Hexachlorodibenzodioxin; 1,2,3,6,7,8-Hexachlorodibenzodioxin; 1,2,3,7,8,9-Hexachlorodibenzodioxin; 1,2,3,4,6,7,8-Heptachlorodibenzodioxin; 2,3,7,8-Tetrachlorodibenzofuran; 1,2,3,7,8-Pentachlorodibenzofuran; 2,3,4,7,8-Pentachlorodibenzofuran; 1,2,3,4,7,8-Hexachlorodibenzofuran; 1,2,3,7,8,9-Hexachlorodibenzofuran; 1,2,3,6,7,8-Hexachlorodibenzofuran; 2,3,4,6,7,8-Hexachlorodibenzofuran; 1,2,3,4,6,7,8-Heptachlorodibenzofuran; 1,2,3,4,7,8,9-Heptachlorodibenzofuran; 1,2,3,4,6,7,8,9-Octachlorodibenzofuran; 3,4,4',5-Tetrachlorobiphenyl; 3,4,5,3',4',5'-Hexachlorobiphenyl; 2,3,4,3',4'-Pentachlorobiphenyl; 2,3,4,4',5-Pentachlorobiphenyl; 2,3',4,4',5-Pentachlorobiphenyl; 2,3',4,4',5'-Pentachlorobiphenyl; 2,3,3',4,4',5-Hexachlorobiphenyl; 2,3,3',4,4',5'-Hexachlorobiphenyl; 2,3',4,4',5,5'-Hexachlorobiphenyl; 2,3,3',4,4',5,5'-Heptachlorobiphenyl; 1,2,3,4,6,7,8,9-Octachlorodibenzo-p-dioxin; cis-3-[2,2-Dichloro-1-(4-chlorophenyl)vinyl]-6-chlorocyclohexa-3,5-diene-1,2-diol

[Related pathways]
* Citrate cycle (TCA cycle); Tyrosine metabolism; Benzoate degradation; Fluorobenzoate degradation; Pyruvate metabolism; Aminobenzoate degradation
